Nucleotide Metabolism in Streptomyces tsukubensis F601
Subsystem of EMBL GEMs Streptomyces tsukubensis F601, a genome-scale metabolic model of Streptomyces tsukubensis F601. It holds 3 reactions and 3 genes.
The model file names no subsystems; reactions are grouped by the subsystem or pathway that their identifiers have in BiGG, VMH, KEGG or MetaCyc, so a group may be only a fragment of its pathway.

- AMP + Inorganic triphosphate <=> ADP + Diphosphate in the cytosol. Adenylate kinase (Inorganic triphosphate) (EC 2.7.4.3), encoded by WP_077971834.1.
- ATP + Ammonium + UTP => ADP + CTP + 2 H+ + Phosphate in the cytosol. CTP synthase  NH3 (EC 6.3.4.2), encoded by WP_077965133.1.
- H+ + H2O + 5-Methylcytosine <=> Ammonium + Thymine in the cytosol. 5-Methylcytosine aminohydrolase (EC 3.5.4.1), encoded by WP_077968312.1.